Other types of O-glycan biosynthesis in Xenopus tropicalis
Subsystem of Path2Models BMID000000141255, a genome-scale metabolic model of Xenopus tropicalis. It holds 14 reactions and 23 genes.
The model assigns no subsystems; reactions are grouped by the KEGG pathway of their KEGG reaction, so a group may be only a fragment of its pathway. Arrows are two-way because the pipeline did not curate directions.

- UDP + 1,2-D-Glucosyl-5-D-(galactosyloxy)-L-lysine-procollagen <=> procollagen 5-(D-galactosyloxy)-L-lysine + UDP-D-glucose(2-) in the intracellular. UDPglucose:5-(D-galactosyloxy)-L-lysine-procollagen D-glucosyltransferase (EC 2.4.1.66), encoded by plod3.
- H(+) + UDP + procollagen 5-(D-galactosyloxy)-L-lysine <=> UDP-alpha-D-galactose + a [procollagen]-5-hydroxy-L-lysine in the intracellular. UDPgalactose:procollagen-5-hydroxy-L-lysine D-galactosyltransferase (EC 2.4.1.50), encoded by colgalt1 or colgalt2 or plod3.
- UDP + MNXM7897 <=> UDP-alpha-D-galactose + MNXM9275 in the intracellular. MNXR61089_i (EC 2.4.1.-), encoded by b4galt1 or b4galt2 or b4galt3l1 or b4galt1.2.
- UDP + MNXM9275 <=> UDP-N-acetyl-alpha-D-glucosamine(2-) + MNXM7901 in the intracellular. UDP-D-GlcNAc:O-L-fucosylpeptide 3-beta-N-acetyl-D-glucosaminyltransferase (EC 2.4.1.222), encoded by rfng or lfng.
- UDP-D-glucose(2-) + MNXM7901 <=> MNXM13367 + UDP in the intracellular. MNXR61099_i (EC 2.4.1.-), encoded by b3glct.
- GDP-beta-L-fucose(2-) + Protein serine <=> GDP(2-) + MNXM7901 in the intracellular. GDP-beta-L-fucose:polypeptide O-alpha-L-fucosyltransferase (EC 2.4.1.221), encoded by pofut1 or pofut2.
- UDP-N-acetyl-alpha-D-glucosamine(2-) + Protein serine <=> MNXM13377 + UDP in the intracellular. MNXR61094_i (EC 2.4.1.-), encoded by ogt.
- UDP + MNXM9317 <=> UDP-N-acetyl-alpha-D-glucosamine(2-) + MNXM7893 in the intracellular. MNXR60457_i (EC 2.4.1.-), encoded by pomgnt1.
- Dolichyl phosphate D-mannose + Protein serine <=> MNXM7893 + Dolichyl phosphate in the intracellular. MNXR48822_i (EC 2.4.1.109), encoded by pomt2 or pomt1.
- UDP-N-acetyl-alpha-D-glucosamine(2-) + MNXM9317 <=> MNXM13362 + UDP in the intracellular. MNXR60458_i (EC 2.4.1.-), encoded by mgat5b.
- UDP + MNXM9307 <=> UDP-D-glucose(2-) + Protein serine in the intracellular. MNXR61098_i (EC 2.4.1.-), encoded by poglut1.
- CMP-N-acetyl-beta-neuraminate + MNXM7897 <=> MNXM13321 + CMP in the intracellular. CMP-N-acetylneuraminate:beta-D-galactosyl-(1->4)-N-acetyl-D-glucosaminyl-glycoprotein alpha-(2->3)-N-acetylneuraminyltransferase (EC 2.4.99.6), encoded by st6gal1 or st3gal3 or st6gal2.
- CMP-N-acetyl-beta-neuraminate + MNXM7897 <=> MNXM13330 + CMP in the intracellular. CMP-N-acetylneuraminate:beta-D-galactosyl-(1->4)-N-acetyl-beta-D-glucosamine alpha-(2->6)-N-acetylneuraminyltransferase (EC 2.4.99.1), encoded by st6gal1 or st3gal3 or st6gal2.
- UDP-alpha-D-xylose + MNXM9307 <=> MNXM13349 + UDP in the intracellular. MNXR61084_i (EC 2.4.2.-), encoded by gxylt1 or gxylt2.

Genes: colgalt1, colgalt2, plod3, b3glct, st6gal1, st3gal3, st6gal2, rfng, lfng, b4galt1, b4galt2, b4galt3l1, b4galt1.2, pofut1, pofut2, poglut1, gxylt1, gxylt2, ogt, pomt2, pomt1, pomgnt1, mgat5b